dystonia 24
Mus musculus, Rat Genome Database disease ontology annotations

A focal dystonia that is characterized by focal dystonia affecting the neck, laryngeal muscles, and muscles of the upper limbs, and has material basis in autosomal dominant inheritance of heterozygous mutation in the anoctamin 3 (ANO3) gene on chromosome 11p14.

Identifier: DOID:0090052
Synonyms: ANO3-RELATED DISORDER; DYT24
Parent terms: is a autosomal dominant disease; is a focal dystonia
Evidence codes: ISO sequence orthology

Genes annotated directly (1):
- Ano3 (anoctamin 3): ISO from OMIM; ISO from ClinVar PMID:23200863
